Glycine biosynthesis I

Organism: Oryza nivara
Source: Plant Reactome R-ONI-1119311; GO: glycine biosynthetic process (GO:0006545)

Inferred computationally, by protein orthology, from the curated rice pathway; names of forms and residue numbers follow that pathway's proteins.

Parent pathway: Amino acid biosynthesis

Steps:

1. Glycine hydroxymethyltransferase
Inputs: L-Ser + THF
Outputs: 5,10-methylene-THF + Gly + H2O
Compartment: cytosol
Enzyme or catalyst: SHMT [mitochondrial matrix], glycine hydroxymethyltransferase activity (EC 2.1.2.1)
Where:
  L-Ser = L-serine zwitterion
  THF = (6S)-5,6,7,8-tetrahydrofolate(2-)
  5,10-methylene-THF = (6R)-5,10-methylenetetrahydrofolic acid
  Gly = glycine zwitterion
  SHMT = any of ONIVA05G18300, ONIVA01G07670
Follows, from another pathway: dihydrofolate reductase (in Tetrahydrofolate biosynthesis I)
Leads on, in another pathway, to: folylpolyglutamate synthetase (in Folate polyglutamylation I); Formate--tetrahydrofolate ligase (in Folate polyglutamylation I); a 5,10-methylene-tetrahydrofolate+L-glutamate+ATP->a 5,10-methylene-tetrahydrofolate+phosphate+ADP (in Folate polyglutamylation I)

Members (2): ONIVA01G07670, ONIVA05G18300